Thiamine diphosphate biosynthesis in Acholeplasma brassicae

Class: Cofactor biosynthesis. Proteins placed by automatic annotation (unreviewed entries).

Member: tRNA uracil 4-sulfurtransferase (EC 2.8.1.4). Genes: thiI (BN85313660, U4KPK1)
  [ThiI sulfur-carrier protein]-S-sulfanyl-L-cysteine + a uridine in tRNA + 2 reduced [2Fe-2S]-[ferredoxin] + ATP + H(+) = [ThiI sulfur-carrier protein]-L-cysteine + a 4-thiouridine in tRNA + 2 oxidized [2Fe-2S]-[ferredoxin] + AMP + diphosphate [RHEA:24176]
  [ThiS sulfur-carrier protein]-C-terminal Gly-Gly-AMP + S-sulfanyl-L-cysteinyl-[cysteine desulfurase] + AH2 = [ThiS sulfur-carrier protein]-C-terminal-Gly-aminoethanethioate + L-cysteinyl-[cysteine desulfurase] + A + AMP + 2 H(+) [RHEA:43340]
